IMP biosynthesis via salvage pathway in Vibrio tetraodonis subsp. pristinus

Class: Purine metabolism. Proteins placed by automatic annotation (unreviewed entries).

Sub-pathway: IMP from hypoxanthine
Step 1 of 1: hypoxanthine phosphoribosyltransferase (EC 2.4.2.8). Genes: hpt (GTG28_09515, A0A6L8M1E5)
  IMP + diphosphate = hypoxanthine + 5-phospho-alpha-D-ribose 1-diphosphate [RHEA:17973]
  GMP + diphosphate = guanine + 5-phospho-alpha-D-ribose 1-diphosphate [RHEA:25424]

Sub-pathway: IMP from inosine
Step 1 of 1: inosine kinase (EC 2.7.1.73). Genes: gsk (GTG28_06025, A0A6L8LRQ1)
  inosine + ATP = IMP + ADP + H(+) [RHEA:21140]
  guanosine + ATP = GMP + ADP + H(+) [RHEA:27710]
Step 1 of 1: inosine kinase (EC 2.7.1.73). Genes: gsk (GTG28_03250, A0A6L8LUA0)
  guanosine + ATP = GMP + ADP + H(+) [RHEA:27710]
  inosine + ATP = IMP + ADP + H(+) [RHEA:21140]
